Glycogen biosynthesis in Zonotrichia albicollis

Class: Glycan biosynthesis. Proteins placed by automatic annotation (unreviewed entries).

Member: glycogen(starch) synthase (EC 2.4.1.11). Genes: GYS2 (A0A8D2QB47)
  [(1->4)-alpha-D-glucosyl](n) + UDP-alpha-D-glucose = [(1->4)-alpha-D-glucosyl](n+1) + UDP + H(+) [RHEA:18549]
Member: UTP--glucose-1-phosphate uridylyltransferase (EC 2.7.7.9). Genes: UGP2 (A0A8D2QGY8)
  alpha-D-glucose 1-phosphate + UTP + H(+) = UDP-alpha-D-glucose + diphosphate [RHEA:19889]
